FAD biosynthesis in Catenovulum maritimum

Class: Cofactor biosynthesis. Proteins placed by automatic annotation (unreviewed entries).

Sub-pathway: FAD from FMN
Step 1 of 1: FAD synthase (EC 2.7.7.2); riboflavin kinase (EC 2.7.1.26). Genes: XM47_11760 (A0A0J8JK86)
  FMN + ATP + H(+) = FAD + diphosphate [RHEA:17237]
  riboflavin + ATP = FMN + ADP + H(+) [RHEA:14357]
